Organism: Microbacterium halimionae. Proteins placed by automatic annotation (unreviewed entries).

Member: tRNA (guanine(46)-N(7))-methyltransferase (EC 2.1.1.33). Genes: trmB (FHX48_001649, A0A7W3JPD9)
  guanosine(46) in tRNA + S-adenosyl-L-methionine = N(7)-methylguanosine(46) in tRNA + S-adenosyl-L-homocysteine [RHEA:42708]

Pathway: N(7)-methylguanine-tRNA biosynthesis (trna modification) in Microbacterium halimionae.
